MapMan bin: RNA biosynthesis > RNA polymerase II-dependent transcription > transcription co-activation > MEDIATOR complex > tail module > component MED5/MED24/MED33
Species: Glycine max
Database: MapMan bin assignment (PLAZA 5.0)
Identifier: 15.3.4.4.3.3
Parent bin: RNA biosynthesis > RNA polymerase II-dependent transcription > transcription co-activation > MEDIATOR complex > tail module

Genes assigned to this bin (10):
- LOC100782680 (mediator of RNA polymerase II transcription subunit 33A)
- LOC100783353 (mediator of RNA polymerase II transcription subunit 33B)
- Glyma.04G122550
- LOC100812937 (mediator of RNA polymerase II transcription subunit 33A)
- LOC100797410 (mediator of RNA polymerase II transcription subunit 33B)
- LOC102669144 (mediator of RNA polymerase II transcription subunit 33B)
- LOC100785972 (mediator of RNA polymerase II transcription subunit 33B)
- LOC100803055 (mediator of RNA polymerase II transcription subunit 33A)
- Glyma.09G270832
- Glyma.09G270766
